Tetrahydrofolate interconversion in Orthonyx spaldingii

Class: One-carbon metabolism. Proteins placed by automatic annotation (unreviewed entries).

Member: glycine hydroxymethyltransferase (EC 2.1.2.1). Genes: Shmt1 (ORTSPA_R09488, A0A7K8GVG0)
  (6R)-5,10-methylene-5,6,7,8-tetrahydrofolate + glycine + H2O = (6S)-5,6,7,8-tetrahydrofolate + L-serine [RHEA:15481]
Member: methylenetetrahydrofolate reductase (NADPH) (EC 1.5.1.53); methylenetetrahydrofolate reductase [NAD(P)H] (EC 1.5.1.20). Genes: Mthfr (ORTSPA_R05124, A0A7K8G5V9)
  (6S)-5-methyl-5,6,7,8-tetrahydrofolate + NADP(+) = (6R)-5,10-methylene-5,6,7,8-tetrahydrofolate + NADPH + H(+) [RHEA:19817]
Member: methenyltetrahydrofolate cyclohydrolase (EC 3.5.4.9); formate--tetrahydrofolate ligase (EC 6.3.4.3). Genes: Mthfd1 (ORTSPA_R10847, A0A7K8GWB9)
  (6R)-5,10-methenyltetrahydrofolate + H2O = (6R)-10-formyltetrahydrofolate + H(+) [RHEA:23700]
  (6S)-5,6,7,8-tetrahydrofolate + formate + ATP = (6R)-10-formyltetrahydrofolate + ADP + phosphate [RHEA:20221]
Other members. Genes: Mthfd1l (ORTSPA_R04899, A0A7K8GZH4), Shmt2 (ORTSPA_R01294, A0A7K8GZY4)
